Pathway: Autophagy - other - Antechinus flavipes (yellow-footed antechinus)
KEGG pathway afz04136
Organism: Antechinus flavipes (yellow-footed antechinus) (Eukaryotes > Animals > Mammals > other Metatheria)
Genes are placed on KEGG's reference pathway by orthology. The organism may not use every step.
Class: Cellular Processes > Transport and catabolism

## Interactions and regulation (reference wiring, genes placed by orthology)
- RPTOR binds MTOR.
- MTOR binds MLST8.
- The complex of RPTOR + MTOR + MLST8 inhibits the complex of ULK2 + ATG13 + ATG101 by phosphorylation.
- The complex of RPTOR + MTOR + MLST8 activates IGBP1.
- IGBP1 activates PPP2CB/PPP2CA/127539655 [PPP2C].
- PPP2CB/PPP2CA/127539655 [PPP2C] inhibits the complex of ULK2 + ATG13 + ATG101 by dephosphorylation.
- ULK2 activates ATG13.
- ATG13 binds ATG101.
- PIK3C3 activates 1-Phosphatidyl-D-myo-inositol by phosphorylation.
- ATG16L1 binds ATG5.
- The complex of ATG16L1 + ATG5 indirectly activates GABARAPL2 group (GABARAPL2, GABARAP, GABARAPL1, 127543884 [GABARAP]).
- The complex of ATG16L1 + ATG5 activates ATG3/127559307 [ATG3].
- ATG3/127559307 [ATG3] activates GABARAPL2 group.
- ATG4A group (ATG4A, ATG4D, ATG4B, ATG4C) activates GABARAPL2 group.
- ATG4A group inhibits the complex of GABARAPL2 group + Phosphatidylethanolamine.
- ATG7 activates GABARAPL2 group.

## Genes
- PIK3C3 (127543550): phosphatidylinositol 3-kinase catalytic subunit type 3 [K00914; EC 2.7.1.137]
- PPP2CB (127539590): serine/threonine-protein phosphatase 2A catalytic subunit beta isoform [K04382; EC 3.1.3.16]
- 127539655: serine/threonine-protein phosphatase 2A catalytic subunit beta isoform-like [K04382; EC 3.1.3.16]
- PPP2CA (127549824): serine/threonine-protein phosphatase 2A catalytic subunit alpha isoform [K04382; EC 3.1.3.16]
- MTOR (127555875): serine/threonine-protein kinase mTOR [K07203; EC 2.7.11.1]
- RPTOR (127560656): regulatory-associated protein of mTOR isoform X1 [K07204]
- MLST8 (127543429): target of rapamycin complex subunit LST8 [K08266]
- ULK2 (127558792): serine/threonine-protein kinase ULK2 [K08269; EC 2.7.11.1]
- ATG13 (127539800): autophagy-related protein 13 isoform X1 [K08331]
- PIK3R4 (127538897): phosphoinositide 3-kinase regulatory subunit 4 isoform X1 [K08333; EC 2.7.11.1]
- BECN1 (127560094): beclin-1 [K08334]
- ATG7 (127552030): ubiquitin-like modifier-activating enzyme ATG7 [K08337]
- ATG5 (127562048): autophagy protein 5 isoform X1 [K08339]
- 127543884: gamma-aminobutyric acid receptor-associated protein-like 2 [K08341]
- GABARAPL2 (127547705): gamma-aminobutyric acid receptor-associated protein-like 2 [K08341]
- GABARAP (127560908): gamma-aminobutyric acid receptor-associated protein [K08341]
- GABARAPL1 (127563934): gamma-aminobutyric acid receptor-associated protein-like 1 [K08341]
- ATG4A (127543187): cysteine protease ATG4A isoform X1 [K08342; EC 3.4.22.-]
- ATG4D (127544734): cysteine protease ATG4D [K08342; EC 3.4.22.-]
- ATG4B (127558344): cysteine protease ATG4B isoform X1 [K08342; EC 3.4.22.-]
- ATG4C (127563217): cysteine protease ATG4C isoform X1 [K08342; EC 3.4.22.-]
- ATG3 (127554059): ubiquitin-like-conjugating enzyme ATG3 [K08343]
- 127559307: ubiquitin-like-conjugating enzyme ATG3 [K08343]
- IGBP1 (127542731): immunoglobulin-binding protein 1 [K17606]
- ATG10 (127559248): ubiquitin-like-conjugating enzyme ATG10 [K17888]
- ATG16L1 (127563084): autophagy-related protein 16-1 isoform X1 [K17890]
- ATG2A (127541703): LOW QUALITY PROTEIN: autophagy-related protein 2 homolog A [K17906]
- ATG2B (127549933): autophagy-related protein 2 homolog B [K17906]
- ATG9A (127553077): LOW QUALITY PROTEIN: autophagy-related protein 9A [K17907]
- ATG9B (127564123): autophagy-related protein 9B isoform X1 [K17907]
- WIPI1 (127560564): WD repeat domain phosphoinositide-interacting protein 1 [K17908]
- WIPI2 (127563526): WD repeat domain phosphoinositide-interacting protein 2 [K17908]
- ATG101 (127564072): autophagy-related protein 101 isoform X1 [K19730]
